ecModel_batch_improved (Yeast-Species-GEMs, ec_Saccharomyces_eubayanus_GEM): Reactions with no subsystem (part 2 of 20)
Organism: Saccharomyces eubayanus
3516 reactions and 650 genes.

- TRX1 disulphide [cytoplasm] => TRX1 disulphide [peroxisome]. oxidized thioredoxin transport, no gene assigned.
- TRX1 disulphide [peroxisome] => TRX1 disulphide [cytoplasm]. oxidized thioredoxin transport (reversible), no gene assigned.
- H2O + L-methionine + TRX1 disulphide => TRX1 + L-Methionine S-oxide in the cytoplasm. L-methionine:oxidized-thioredoxin S-oxidoreductase (EC 1.8.4.14), encoded by A0A0L8RGD1_SACEU. NOTES: added after new annotation (PR #142)
- ATP + TRX1 => dATP + H2O + TRX1 disulphide in the cytoplasm. ribonucleoside-triphosphate reductase (ATP), encoded by A0A0L8RJU6_SACEU or A0A0L8REX4_SACEU.
- dATP + H+ + H2O => ammonium + dITP in the cytoplasm. dATP deamination, no gene assigned.
- dATP + H2O + 1.8057e-09 prot_A0A0L8RP61 => dADP + H+ + phosphate in the cytoplasm. Endopolyphosphatase (EC 3.6.1.10) (Deoxyadenosine triphosphate phosphohydrolase) (dATP phosphohydrolase) (EC 3.6.1.-) (Exopolyphosphatase) (EC 3.6.1.11) (Phosphate metabolism protein 5) (No1), encoded by A0A0L8RP61_SACEU.
- dADP [cytoplasm] => dADP [nucleus]. dADP transport, no gene assigned.
- dADP [nucleus] => dADP [cytoplasm]. dADP transport (reversible), no gene assigned.
- dADP + H+ + H2O => ammonium + dIDP in the cytoplasm. dADP deamination, no gene assigned.
- ADP + dADP + 3.5476e-07 prot_A0A0L8RLA9 => ATP + dAMP in the cytoplasm. deoxyadenylate kinase (reversible) (No1), encoded by A0A0L8RLA9_SACEU.
- 0.0036 dAMP + 0.0024 dCMP + 0.0024 dGMP + 0.0036 dTMP => DNA in the cytoplasm. DNA pseudoreaction, no gene assigned.
- ATP + dAMP + 1.1111e-05 prot_A0A0L8RLA9 => ADP + dADP in the cytoplasm. deoxyadenylate kinase (No1), encoded by A0A0L8RLA9_SACEU.
- TRX1 disulphide [cytoplasm] => TRX1 disulphide [nucleus]. TRX1 disulphide transport, no gene assigned. NOTES: added after Gapfilling (PR #185); MNXR104921
- TRX1 disulphide [nucleus] => TRX1 disulphide [cytoplasm]. TRX1 disulphide transport (reversible), no gene assigned. NOTES: added after Gapfilling (PR #185); MNXR104921
- CTP + TRX1 => dCTP + H2O + TRX1 disulphide in the cytoplasm. ribonucleoside-triphosphate reductase (CTP), encoded by A0A0L8RJU6_SACEU or A0A0L8REX4_SACEU.
- GTP + TRX1 => dGTP + H2O + TRX1 disulphide in the cytoplasm. ribonucleoside-triphosphate reductase (GTP), encoded by A0A0L8RJU6_SACEU or A0A0L8REX4_SACEU.
- dGTP + H2O => dGDP + H+ + phosphate in the cytoplasm. nucleoside-triphosphatase (dGTP), no gene assigned.
- dGDP [cytoplasm] => dGDP [nucleus]. dGDP transport, no gene assigned.
- dGDP [nucleus] => dGDP [cytoplasm]. dGDP transport (reversible), no gene assigned.
- dGDP + H2O => dGMP + H+ + phosphate in the cytoplasm. nucleoside-diphosphatase (dGDP), no gene assigned.
- UTP + TRX1 => dUTP + H2O + TRX1 disulphide in the cytoplasm. ribonucleoside-triphosphate reductase (UTP), encoded by A0A0L8RJU6_SACEU or A0A0L8REX4_SACEU.
- TRX1 [cytoplasm] => TRX1 [peroxisome]. reduced thioredoxin transport, no gene assigned.
- TRX1 [peroxisome] => TRX1 [cytoplasm]. reduced thioredoxin transport (reversible), no gene assigned.
- TRX1 + L-methionine (S)-S-oxide => H2O + L-methionine + TRX1 disulphide in the cytoplasm. L-methionine:thioredoxin-disulfide S-oxidoreductase (reversible) (EC 1.8.4.11), encoded by A0A0L8RKG1_SACEU. NOTES: added after new annotation (PR #142)
- L-methionine [cytoplasm] => L-methionine [vacuole]. L-methionine transport, vacuoluar, no gene assigned. NOTES: added after the Biolog update (PR #149); L-methionine_N Source
- L-methionine [vacuole] => L-methionine [cytoplasm]. L-methionine transport, vacuoluar (reversible), no gene assigned. NOTES: added after the Biolog update (PR #149); L-methionine_N Source
- H+ [cytoplasm] + L-methionine [cytoplasm] => H+ [extracellular] + L-methionine [extracellular]. L-methionine transport (reversible), encoded by A0A0L8RK29_SACEU or A0A0L8RN80_SACEU or A0A0L8RI56_SACEU or A0A0L8RFY0_SACEU or A0A0L8RMB0_SACEU or A0A0L8RL44_SACEU or A0A0L8RE62_SACEU or A0A0L8RPE7_SACEU or A0A0L8RE62_SACEU or A0A0L8RJD3_SACEU or A0A0L8RAM5_SACEU or A0A0L8RMK4_SACEU.
- H+ [extracellular] + L-methionine [extracellular] => H+ [cytoplasm] + L-methionine [cytoplasm]. L-methionine transport, encoded by A0A0L8RK29_SACEU or A0A0L8RN80_SACEU or A0A0L8RI56_SACEU or A0A0L8RFY0_SACEU or A0A0L8RMB0_SACEU or A0A0L8RL44_SACEU or A0A0L8RE62_SACEU or A0A0L8RPE7_SACEU or A0A0L8RE62_SACEU or A0A0L8RJD3_SACEU or A0A0L8RAM5_SACEU or A0A0L8RMK4_SACEU.
- acetate + L-methionine => H2O + N(alpha)-acetyl-L-methionine in the cytoplasm. N-Acyl-Aliphatic-L-Amino Acid Amidohydrolase (reversible) (EC 3.5.1.14), no gene assigned. NOTES: added after the Biolog update (PR #149); bigg:RE2640C;N(alpha)-acetyl-L-methionine_S Source
- H2O + N(alpha)-acetyl-L-methionine => acetate + L-methionine in the cytoplasm. N-Acyl-Aliphatic-L-Amino Acid Amidohydrolase (EC 3.5.1.14), no gene assigned. NOTES: added after the Biolog update (PR #149); bigg:RE2640C;N(alpha)-acetyl-L-methionine_S Source
- acetate [cytoplasm] => acetate [extracellular]. acetate transport, encoded by A0A0L8RD91_SACEU or A0A0L8RMI8_SACEU.
- acetate [extracellular] => acetate [cytoplasm]. acetate transport (reversible), encoded by A0A0L8RD91_SACEU or A0A0L8RMI8_SACEU.
- acetate [cytoplasm] => acetate [nucleus]. acetate transport, no gene assigned.
- acetate [nucleus] => acetate [cytoplasm]. acetate transport (reversible), no gene assigned.
- acetate + H+ + Hydroquinone => H2O + 4-hydroxyphenyl acetate in the cytoplasm. Carboxylic ester hydrolases (EC 3.1.1.-, 3.1.1.2), no gene assigned. NOTES: metabolites observed in metabolomics data (PR #156)
- acetate [cytoplasm] => acetate [endoplasmic reticulum]. acetate transport, no gene assigned. NOTES: added after Gapfilling (PR #185); MNXR95431
- acetate [endoplasmic reticulum] => acetate [cytoplasm]. acetate transport (reversible), no gene assigned. NOTES: added after Gapfilling (PR #185); MNXR95431
- H+ [cytoplasm] + N(alpha)-acetyl-L-methionine [cytoplasm] => H+ [extracellular] + N(alpha)-acetyl-L-methionine [extracellular]. N-Acetylmethionine transport via proton symport (reversible), no gene assigned. NOTES: added after the Biolog update (PR #149); seed:rxn12570;N(alpha)-acetyl-L-methionine_S Source
- H+ [extracellular] + N(alpha)-acetyl-L-methionine [extracellular] => H+ [cytoplasm] + N(alpha)-acetyl-L-methionine [cytoplasm]. N-Acetylmethionine transport via proton symport, no gene assigned. NOTES: added after the Biolog update (PR #149); seed:rxn12570;N(alpha)-acetyl-L-methionine_S Source
- L-methionine + L-alanine => pmet_r_4156_REV in the vacuole. Methionine aminopeptidase 2 (MAP 2) (MetAP 2) (EC 3.4.11.18) (Peptidase M) (reversible) (arm), encoded by A0A0L8RNN1_SACEU or A0A0L8RFD1_SACEU.
- 1.177e-05 prot_A0A0L8RNN1 [cytoplasm] + pmet_r_4156_REV [vacuole] => H2O [vacuole] + Met-Ala [vacuole]. Methionine aminopeptidase 2 (MAP 2) (MetAP 2) (EC 3.4.11.18) (Peptidase M) (reversible) (No1), encoded by A0A0L8RNN1_SACEU.
- H+ [vacuole] + Met-Ala [vacuole] => H+ [cytoplasm] + Met-Ala [cytoplasm]. Met-Ala transport via proton symport (cytosol to vacuole) (reversible), no gene assigned. NOTES: added after the Biolog update (PR #149); Met-Ala_N Source
- H+ [cytoplasm] + Met-Ala [cytoplasm] => H+ [vacuole] + Met-Ala [vacuole]. Met-Ala transport via proton symport (cytosol to vacuole), no gene assigned. NOTES: added after the Biolog update (PR #149); Met-Ala_N Source
- H2O + Met-Ala => pmet_r_4156 in the vacuole. Methionine aminopeptidase 2 (MAP 2) (MetAP 2) (EC 3.4.11.18) (Peptidase M) (arm), encoded by A0A0L8RNN1_SACEU or A0A0L8RFD1_SACEU.
- pmet_r_4156 [vacuole] + 1.177e-05 prot_A0A0L8RNN1 [cytoplasm] => L-methionine [vacuole] + L-alanine [vacuole]. Methionine aminopeptidase 2 (MAP 2) (MetAP 2) (EC 3.4.11.18) (Peptidase M) (No1), encoded by A0A0L8RNN1_SACEU.
- L-alanine + L-glycine => H2O + Ala-Gly in the vacuole. Vacuolar aminopeptidase 1 (EC 3.4.11.22) (Aminopeptidase yscI) (Leucine aminopeptidase IV) (LAPIV) (Lysosomal aminopeptidase III) (Polypeptidase) (Vacuolar aminopeptidase I) (reversible), encoded by A0A0L8RFJ7_SACEU. NOTES: added after new annotation (PR #142)
- H2O + Ala-Gly => L-alanine + L-glycine in the vacuole. Vacuolar aminopeptidase 1 (EC 3.4.11.22) (Aminopeptidase yscI) (Leucine aminopeptidase IV) (LAPIV) (Lysosomal aminopeptidase III) (Polypeptidase) (Vacuolar aminopeptidase I), encoded by A0A0L8RFJ7_SACEU. NOTES: added after new annotation (PR #142)
- L-leucine + L-alanine => H2O + Ala-Leu in the vacuole. Vacuolar aminopeptidase 1 (EC 3.4.11.22) (Aminopeptidase yscI) (Leucine aminopeptidase IV) (LAPIV) (Lysosomal aminopeptidase III) (Polypeptidase) (Vacuolar aminopeptidase I) (reversible), encoded by A0A0L8RFJ7_SACEU. NOTES: added after new annotation (PR #142)
- H2O + Ala-Leu => L-leucine + L-alanine in the vacuole. Vacuolar aminopeptidase 1 (EC 3.4.11.22) (Aminopeptidase yscI) (Leucine aminopeptidase IV) (LAPIV) (Lysosomal aminopeptidase III) (Polypeptidase) (Vacuolar aminopeptidase I), encoded by A0A0L8RFJ7_SACEU. NOTES: added after new annotation (PR #142)
- H+ [vacuole] + L-alanine [vacuole] => H+ [cytoplasm] + L-alanine [cytoplasm]. L-alanine transport in via proton symport (reversible), no gene assigned. NOTES: added after the Biolog update (PR #149); rhea:29443;L-alanine_N Source
- H+ [cytoplasm] + L-alanine [cytoplasm] => H+ [vacuole] + L-alanine [vacuole]. L-alanine transport in via proton symport, no gene assigned. NOTES: added after the Biolog update (PR #149); rhea:29443;L-alanine_N Source
- H+ [cytoplasm] + L-alanine [cytoplasm] => H+ [extracellular] + L-alanine [extracellular]. L-alanine transport (reversible), encoded by A0A0L8RBK6_SACEU or A0A0L8RK29_SACEU or A0A0L8RN80_SACEU or A0A0L8RI56_SACEU or A0A0L8RFY0_SACEU or A0A0L8RMB0_SACEU or A0A0L8RL44_SACEU or A0A0L8RE62_SACEU or A0A0L8RPE7_SACEU or A0A0L8RE62_SACEU or A0A0L8R9H1_SACEU or A0A0L8RMK4_SACEU.
- H+ [extracellular] + L-alanine [extracellular] => H+ [cytoplasm] + L-alanine [cytoplasm]. L-alanine transport, encoded by A0A0L8RBK6_SACEU or A0A0L8RK29_SACEU or A0A0L8RN80_SACEU or A0A0L8RI56_SACEU or A0A0L8RFY0_SACEU or A0A0L8RMB0_SACEU or A0A0L8RL44_SACEU or A0A0L8RE62_SACEU or A0A0L8RPE7_SACEU or A0A0L8RE62_SACEU or A0A0L8R9H1_SACEU or A0A0L8RMK4_SACEU.
- H+ [vacuole] + Ala-Leu [vacuole] => H+ [cytoplasm] + Ala-Leu [cytoplasm]. Ala-Leu transport via proton symport (cytosol to vacuole) (reversible), no gene assigned. NOTES: added after the Biolog update (PR #149); Ala-Leu_N Source
- H+ [cytoplasm] + Ala-Leu [cytoplasm] => H+ [vacuole] + Ala-Leu [vacuole]. Ala-Leu transport via proton symport (cytosol to vacuole), no gene assigned. NOTES: added after the Biolog update (PR #149); Ala-Leu_N Source
- H+ [cytoplasm] + Ala-Leu [cytoplasm] => H+ [extracellular] + Ala-Leu [extracellular]. Ala-Leu transport via proton symport (extracellular to cytosol) (reversible), encoded by A0A0L8RHU6_SACEU or A0A0L8RG23_SACEU. NOTES: added after the Biolog update (PR #149); Ala-Leu_N Source
- H+ [extracellular] + Ala-Leu [extracellular] => H+ [cytoplasm] + Ala-Leu [cytoplasm]. Ala-Leu transport via proton symport (extracellular to cytosol), encoded by A0A0L8RHU6_SACEU or A0A0L8RG23_SACEU. NOTES: added after the Biolog update (PR #149); Ala-Leu_N Source
- H+ [vacuole] + L-glycine [vacuole] => H+ [cytoplasm] + L-glycine [cytoplasm]. Glycine transport (vacuole) (reversible), no gene assigned. NOTES: added after the Biolog update (PR #149); rhea:28899;L-glycine_N Source
- L-glycine [cytoplasm] => L-glycine [mitochondrion]. glycine transport, encoded by A0A0L8RAZ0_SACEU.
- L-glycine [mitochondrion] => L-glycine [cytoplasm]. glycine transport (reversible), encoded by A0A0L8RAZ0_SACEU.
- H+ + L-cysteine + L-glycine + O-acetyl-L-homoserine + ribose-5-phosphate => 4-methyl-5-(2-phosphonooxyethyl)thiazole + acetate + ammonium + CO2 + gamma-aminobutyrate + 3 H2O + pyruvate in the cytoplasm. thiazole phosphate synthesis (ribose 5-phosphate), no gene assigned.
- D-xylulose 5-phosphate + H+ + L-cysteine + L-glycine + O-acetyl-L-homoserine => 4-methyl-5-(2-phosphonooxyethyl)thiazole + acetate + ammonium + CO2 + gamma-aminobutyrate + 3 H2O + pyruvate in the cytoplasm. thiazole phosphate synthesis (xylulose 5-phosphate), no gene assigned.
- H+ [cytoplasm] + L-glycine [cytoplasm] => H+ [vacuole] + L-glycine [vacuole]. Glycine transport (vacuole), no gene assigned. NOTES: added after the Biolog update (PR #149); rhea:28899;L-glycine_N Source
- H+ [cytoplasm] + L-glycine [cytoplasm] => H+ [extracellular] + L-glycine [extracellular]. glycine transport (reversible), encoded by A0A0L8RBK6_SACEU or A0A0L8RK29_SACEU or A0A0L8RN80_SACEU or A0A0L8RI56_SACEU or A0A0L8RFY0_SACEU or A0A0L8RMB0_SACEU or A0A0L8RL44_SACEU or A0A0L8RE62_SACEU or A0A0L8RPE7_SACEU or A0A0L8RE62_SACEU or A0A0L8R9H1_SACEU or A0A0L8RMK4_SACEU.
- H+ [extracellular] + L-glycine [extracellular] => H+ [cytoplasm] + L-glycine [cytoplasm]. glycine transport, encoded by A0A0L8RBK6_SACEU or A0A0L8RK29_SACEU or A0A0L8RN80_SACEU or A0A0L8RI56_SACEU or A0A0L8RFY0_SACEU or A0A0L8RMB0_SACEU or A0A0L8RL44_SACEU or A0A0L8RE62_SACEU or A0A0L8RPE7_SACEU or A0A0L8RE62_SACEU or A0A0L8R9H1_SACEU or A0A0L8RMK4_SACEU.
- L-cysteine + L-glycine => H2O + L-cysteinylglycine in the cytoplasm. L-cysteinylglycine dipeptidase (reversible) (EC 3.4.13.-), encoded by A0A0L8RL25_SACEU. NOTES: added after new annotation (PR #142)
- H2O + L-cysteinylglycine => L-cysteine + L-glycine in the cytoplasm. L-cysteinylglycine dipeptidase (EC 3.4.13.-), encoded by A0A0L8RL25_SACEU. NOTES: added after new annotation (PR #142)
- H+ [cytoplasm] + L-cysteine [cytoplasm] => H+ [extracellular] + L-cysteine [extracellular]. L-cystine transport (reversible), encoded by A0A0L8RK29_SACEU or A0A0L8RN80_SACEU or A0A0L8RI56_SACEU or A0A0L8RFY0_SACEU or A0A0L8RMB0_SACEU or A0A0L8RL44_SACEU or A0A0L8RE62_SACEU or A0A0L8RPE7_SACEU or A0A0L8RE62_SACEU or A0A0L8RMK4_SACEU.
- H+ [extracellular] + L-cysteine [extracellular] => H+ [cytoplasm] + L-cysteine [cytoplasm]. L-cystine transport, encoded by A0A0L8RK29_SACEU or A0A0L8RN80_SACEU or A0A0L8RI56_SACEU or A0A0L8RFY0_SACEU or A0A0L8RMB0_SACEU or A0A0L8RL44_SACEU or A0A0L8RE62_SACEU or A0A0L8RPE7_SACEU or A0A0L8RE62_SACEU or A0A0L8RMK4_SACEU.
- acetyl-CoA + L-cysteine => CoA + H+ + N-acetyl-L-cysteine in the cytoplasm. Amino-Acid N-Acetyltransferase (reversible), no gene assigned. NOTES: added after the Biolog update (PR #149); bigg:RE2223M;N-acetyl-L-cysteine_S Source
- CoA + H+ + N-acetyl-L-cysteine => acetyl-CoA + L-cysteine in the cytoplasm. Amino-Acid N-Acetyltransferase, no gene assigned. NOTES: added after the Biolog update (PR #149); bigg:RE2223M;N-acetyl-L-cysteine_S Source
- 2-methylbutanol + acetyl-CoA => 2-methylbutyl acetate + CoA in the cytoplasm. alcohol acetyltransferase (2-methylbutanol) (EC 2.3.1.84), encoded by A0A0L8RBU6_SACEU or A0A0L8RJK1_SACEU.
- 2-methylbutyl acetate [cytoplasm] => 2-methylbutyl acetate [extracellular]. 2-methylbutyl transport, no gene assigned.
- acetyl-CoA + ethanol => CoA + ethyl acetate in the cytoplasm. alcohol acetyltransferase (ethanol) (EC 2.3.1.84), encoded by A0A0L8RBU6_SACEU or A0A0L8RJK1_SACEU.
- ethyl acetate [cytoplasm] => ethyl acetate [extracellular]. acetic ester transport, no gene assigned.
- acetyl-CoA + isoamylol => CoA + isoamyl acetate in the cytoplasm. alcohol acetyltransferase (isoamyl alcohol) (EC 2.3.1.84), encoded by A0A0L8RBU6_SACEU or A0A0L8RJK1_SACEU.
- isoamyl acetate [cytoplasm] => isoamyl acetate [extracellular]. isoamyl acetate transport, no gene assigned.
- acetyl-CoA + isobutanol => CoA + isobutyl acetate in the cytoplasm. alcohol acetyltransferase (isobutyl alcohol) (EC 2.3.1.84), encoded by A0A0L8RBU6_SACEU or A0A0L8RJK1_SACEU.
- isobutyl acetate [cytoplasm] => isobutyl acetate [extracellular]. isobutyl acetate transport, no gene assigned.
- 2-phenylethanol + acetyl-CoA => CoA + phenethyl acetate in the cytoplasm. alcohol acetyltransferase (phenylethanol alcohol) (EC 2.3.1.84), encoded by A0A0L8RBU6_SACEU or A0A0L8RJK1_SACEU.
- phenethyl acetate [cytoplasm] => phenethyl acetate [extracellular]. phenethyl acetate transport, no gene assigned.
- acetyl-CoA + L-serine => CoA + O-acetyl-L-serine in the cytoplasm. serine O-acetyltransferase, encoded by (A0A0L8RLG1_SACEU and A0A0L8RJZ1_SACEU and A0A0L8RBE4_SACEU) or (A0A0L8RLG1_SACEU and A0A0L8RJZ1_SACEU).
- acetyl-CoA [cytoplasm] => acetyl-CoA [nucleus]. acetyl-CoA transport, no gene assigned.
- acetyl-CoA [nucleus] => acetyl-CoA [cytoplasm]. acetyl-CoA transport (reversible), no gene assigned.
- acetyl-CoA + spermidine => CoA + H+ + N(1)-acetylspermidine in the cytoplasm. spermidine acetyltransferase, no gene assigned.
- acetyl-CoA + [protein]-L-lysine => CoA + H+ + [protein]-N(6)-acetyl-L-lysine in the cytoplasm. D-amino-acid N-acetyltransferase HPA3 (DNT) (EC 2.3.1.36) (EC 2.3.1.48) (Histone and other protein acetyltransferase 3), encoded by A0A0L8RK70_SACEU or A0A0L8RAL4_SACEU. NOTES: added after new annotation (PR #142)
- CoA + H+ + [protein]-N(6)-acetyl-L-lysine => acetyl-CoA + [protein]-L-lysine in the cytoplasm. D-amino-acid N-acetyltransferase HPA3 (DNT) (EC 2.3.1.36) (EC 2.3.1.48) (Histone and other protein acetyltransferase 3) (reversible), encoded by A0A0L8RK70_SACEU or A0A0L8RAL4_SACEU. NOTES: added after new annotation (PR #142)
- H+ [cytoplasm] + N-acetyl-L-cysteine [cytoplasm] => H+ [extracellular] + N-acetyl-L-cysteine [extracellular]. Acetylcysteine transport via proton symport (reversible), no gene assigned. NOTES: added after the Biolog update (PR #149); seed:rxn12528;N-acetyl-L-cysteine_S Source
- H+ [extracellular] + N-acetyl-L-cysteine [extracellular] => H+ [cytoplasm] + N-acetyl-L-cysteine [cytoplasm]. Acetylcysteine transport via proton symport, no gene assigned. NOTES: added after the Biolog update (PR #149); seed:rxn12528;N-acetyl-L-cysteine_S Source
- ATP [cytoplasm] + H2O [cytoplasm] + L-cysteine [extracellular] => ADP [cytoplasm] + H+ [cytoplasm] + L-cysteine [cytoplasm] + phosphate [cytoplasm]. MNXR97026 (EC 3.6.3.21), encoded by A0A0L8RFJ3_SACEU.
- L-glycine + S-Substituted L-cysteine => H2O + R-S-Cysteinylglycine in the cytoplasm. Cys-Gly metallodipeptidase DUG1 (EC 3.4.13.-) (Deficient in utilization of glutathione protein 1) (GSH degradosomal complex subunit DUG1) (reversible), encoded by A0A0L8RL25_SACEU. NOTES: added after new annotation (PR #142)
- H2O + R-S-Cysteinylglycine => L-glycine + S-Substituted L-cysteine in the cytoplasm. Cys-Gly metallodipeptidase DUG1 (EC 3.4.13.-) (Deficient in utilization of glutathione protein 1) (GSH degradosomal complex subunit DUG1), encoded by A0A0L8RL25_SACEU. NOTES: added after new annotation (PR #142)
- L-glycine + NAD + Sulfur donor + 9.5785e-05 prot_A0A0L8RJL2 => 3 H2O + nicotinamide + ADP-5-ethyl-4-methylthiazole-2-carboxylate in the cytoplasm. Thiamine thiazole synthase (Thiazole biosynthetic enzyme) (No1), encoded by A0A0L8RJL2_SACEU.
- nicotinamide [cytoplasm] => nicotinamide [nucleus]. nicotinamide diffusion, no gene assigned.
- nicotinamide [nucleus] => nicotinamide [cytoplasm]. nicotinamide diffusion (reversible), no gene assigned.
- nicotinamide + S-adenosyl-L-methionine + 3.9683e-05 prot_A0A0L8REW0 => 1-methylnicotinamide + S-adenosyl-L-homocysteine in the cytoplasm. nicotinamide N-methyltransferase (No1), encoded by A0A0L8REW0_SACEU.
- S-adenosyl-L-homocysteine [cytoplasm] => S-adenosyl-L-homocysteine [mitochondrion]. S-adenosyl-L-homocysteine transport, no gene assigned.
- S-adenosyl-L-homocysteine [mitochondrion] => S-adenosyl-L-homocysteine [cytoplasm]. S-adenosyl-L-homocysteine transport (reversible), no gene assigned.
- S-adenosyl-L-homocysteine [cytoplasm] => S-adenosyl-L-homocysteine [endoplasmic reticulum membrane]. S-adenosyl-L-homocysteine transport, cytoplasm-ER membrane, no gene assigned.
- S-adenosyl-L-homocysteine [endoplasmic reticulum membrane] => S-adenosyl-L-homocysteine [cytoplasm]. S-adenosyl-L-homocysteine transport, cytoplasm-ER membrane (reversible), no gene assigned.
- S-adenosyl-L-homocysteine + Protein C-terminal S-farnesyl-L-cysteine methyl ester + 0.00022222 prot_A0A0L8RQ05 => S-adenosyl-L-methionine + Protein C-terminal S-farnesyl-L-cysteine in the cytoplasm. S-Adenosyl-L-methionine:protein-C-terminal-S-farnesyl-L-cysteine O-methyltransferase (reversible) (No1), encoded by A0A0L8RQ05_SACEU.
- (2R,3S)-3-isopropylmalate + S-adenosyl-L-methionine => 3-hydroxy-2-isopropyl-4-methoxy-4-oxobutanoate + S-adenosyl-L-homocysteine in the cytoplasm. 3-isopropylmalate 3-methyltransferase (EC 2.1.1.145), encoded by A0A0L8RIL0_SACEU.
- 2-(3-amino-3-carboxypropyl)-L-histidine + S-adenosyl-L-methionine => 2-[3-carboxy-3-(methylammonio)propyl]-L-histidine + H+ + S-adenosyl-L-homocysteine in the cytoplasm. diphthine synthase (EC 2.1.1.314), encoded by A0A0L8RF83_SACEU.
- L-histidine + S-adenosyl-L-methionine => H+ + N(pros)-methyl-L-histidine + S-adenosyl-L-homocysteine in the cytoplasm. hnRNP arginine N-methyltransferase (EC 2.1.1.-), encoded by A0A0L8RLY6_SACEU.
- S-adenosyl-L-methionine + trans-aconitate => (2E)-3-(methoxycarbonyl)pent-2-enedioic acid + S-adenosyl-L-homocysteine in the cytoplasm. trans-aconitate 3-methyltransferase (EC 2.1.1.145), encoded by A0A0L8RIL0_SACEU.
- S-adenosyl-L-methionine [cytoplasm] => S-adenosyl-L-methionine [mitochondrion]. S-adenosyl-L-methionine transport, encoded by A0A0L8RCR7_SACEU.
- S-adenosyl-L-methionine [mitochondrion] => S-adenosyl-L-methionine [cytoplasm]. S-adenosyl-L-methionine transport (reversible), encoded by A0A0L8RCR7_SACEU.
- oxygen + S-adenosyl-L-methionine + zymosterol => ergosta-5,7,22,24(28)-tetraen-3beta-ol + H+ + 2 H2O + S-adenosyl-L-homocysteine in the cytoplasm. cholestenol delta-isomerase, lumped reaction, no gene assigned.
- ergosta-5,7,22,24(28)-tetraen-3beta-ol [cytoplasm] => ergosta-5,7,22,24(28)-tetraen-3beta-ol [endoplasmic reticulum]. ergosta-5,6,22,24,(28)-tetraen-3beta-ol transport, no gene assigned.
- ergosta-5,7,22,24(28)-tetraen-3beta-ol [endoplasmic reticulum] => ergosta-5,7,22,24(28)-tetraen-3beta-ol [cytoplasm]. ergosta-5,6,22,24,(28)-tetraen-3beta-ol transport (reversible), no gene assigned.
- ergosta-5,7,22,24(28)-tetraen-3beta-ol [cytoplasm] => ergosta-5,7,22,24(28)-tetraen-3beta-ol [extracellular]. ergosta-5,7,22,24(28)-tetraen-3beta-ol transport (reversible), no gene assigned.
- ergosta-5,7,22,24(28)-tetraen-3beta-ol [extracellular] => ergosta-5,7,22,24(28)-tetraen-3beta-ol [cytoplasm]. ergosta-5,7,22,24(28)-tetraen-3beta-ol transport, no gene assigned.
- S-adenosyl-L-methionine [cytoplasm] => S-adenosyl-L-methionine [endoplasmic reticulum membrane]. S-adenosyl-L-methionine transport, cytoplasm-ER membrane, no gene assigned.
- S-adenosyl-L-methionine [endoplasmic reticulum membrane] => S-adenosyl-L-methionine [cytoplasm]. S-adenosyl-L-methionine transport, cytoplasm-ER membrane (reversible), no gene assigned.
- S-adenosyl-L-methionine [cytoplasm] => S-adenosyl-L-methionine [nucleus]. S-adenosyl-L-methionine transport, no gene assigned. NOTES: added after Gapfilling (PR #185); MNXR95809
- S-adenosyl-L-methionine [nucleus] => S-adenosyl-L-methionine [cytoplasm]. S-adenosyl-L-methionine transport (reversible), no gene assigned. NOTES: added after Gapfilling (PR #185); MNXR95809
- S-adenosyl-L-methionine + Protein C-terminal S-farnesyl-L-cysteine + 0.00022222 prot_A0A0L8RQ05 => S-adenosyl-L-homocysteine + Protein C-terminal S-farnesyl-L-cysteine methyl ester in the cytoplasm. S-Adenosyl-L-methionine:protein-C-terminal-S-farnesyl-L-cysteine O-methyltransferase (No1), encoded by A0A0L8RQ05_SACEU.
- S-adenosyl-L-methionine + L-lysine-[histone] => pmet_r_4193 in the nucleus. S-Adenosyl-L-methionine:histone-L-lysine N6-methyltransferase (arm), encoded by A0A0L8RID4_SACEU or A0A0L8RP51_SACEU or A0A0L8RG69_SACEU.
- pmet_r_4193 [nucleus] + 0.0073099 prot_A0A0L8RID4 [cytoplasm] => H+ [nucleus] + S-adenosyl-L-homocysteine [nucleus] + N6-methyl-L-lysine-[histone] [nucleus]. S-Adenosyl-L-methionine:histone-L-lysine N6-methyltransferase (No1), encoded by A0A0L8RID4_SACEU.
- H+ + S-adenosyl-L-homocysteine + N6-methyl-L-lysine-[histone] => pmet_r_4193_REV in the nucleus. S-Adenosyl-L-methionine:histone-L-lysine N6-methyltransferase (reversible) (arm), encoded by A0A0L8RID4_SACEU or A0A0L8RP51_SACEU or A0A0L8RG69_SACEU.
- 0.0073099 prot_A0A0L8RID4 [cytoplasm] + pmet_r_4193_REV [nucleus] => S-adenosyl-L-methionine [nucleus] + L-lysine-[histone] [nucleus]. S-Adenosyl-L-methionine:histone-L-lysine N6-methyltransferase (reversible) (No1), encoded by A0A0L8RID4_SACEU.
- 0.0073099 prot_A0A0L8RP51 [cytoplasm] + pmet_r_4193_REV [nucleus] => S-adenosyl-L-methionine [nucleus] + L-lysine-[histone] [nucleus]. S-Adenosyl-L-methionine:histone-L-lysine N6-methyltransferase (reversible) (No2), encoded by A0A0L8RP51_SACEU.
- 0.0073099 prot_A0A0L8RG69 [cytoplasm] + pmet_r_4193_REV [nucleus] => S-adenosyl-L-methionine [nucleus] + L-lysine-[histone] [nucleus]. S-Adenosyl-L-methionine:histone-L-lysine N6-methyltransferase (reversible) (No3), encoded by A0A0L8RG69_SACEU.
- pmet_r_4193 [nucleus] + 0.0073099 prot_A0A0L8RP51 [cytoplasm] => H+ [nucleus] + S-adenosyl-L-homocysteine [nucleus] + N6-methyl-L-lysine-[histone] [nucleus]. S-Adenosyl-L-methionine:histone-L-lysine N6-methyltransferase (No2), encoded by A0A0L8RP51_SACEU.
- pmet_r_4193 [nucleus] + 0.0073099 prot_A0A0L8RG69 [cytoplasm] => H+ [nucleus] + S-adenosyl-L-homocysteine [nucleus] + N6-methyl-L-lysine-[histone] [nucleus]. S-Adenosyl-L-methionine:histone-L-lysine N6-methyltransferase (No3), encoded by A0A0L8RG69_SACEU.
- 2 S-adenosyl-L-methionine [mitochondrion] + Protein N6-(octanoyl)lysine [mitochondrion] + 2 Sulfur donor [mitochondrion] + 5.2312e-08 prot_A0A0L8RB87 [cytoplasm] => 2 L-methionine [mitochondrion] + Protein N6-(lipoyl)lysine [mitochondrion] + 2 5'-Deoxyadenosine [mitochondrion]. protein N6-(octanoyl)lysine:sulfur sulfurtransferase (No1), encoded by A0A0L8RB87_SACEU.
- L-methionine [mitochondrion] => L-methionine [cytoplasm]. methionine transport, encoded by A0A0L8RK29_SACEU or A0A0L8RN80_SACEU or A0A0L8RI56_SACEU or A0A0L8RFY0_SACEU or A0A0L8RMB0_SACEU or A0A0L8RL44_SACEU or A0A0L8RE62_SACEU or A0A0L8RPE7_SACEU or A0A0L8RE62_SACEU or A0A0L8RMK4_SACEU.
- 2 L-methionine [mitochondrion] + Protein N6-(lipoyl)lysine [mitochondrion] + 2 5'-Deoxyadenosine [mitochondrion] + 5.2312e-08 prot_A0A0L8RB87 [cytoplasm] => 2 S-adenosyl-L-methionine [mitochondrion] + Protein N6-(octanoyl)lysine [mitochondrion] + 2 Sulfur donor [mitochondrion]. protein N6-(octanoyl)lysine:sulfur sulfurtransferase (reversible) (No1), encoded by A0A0L8RB87_SACEU.
- octanoyl-ACP [mitochondrion] + 2 S-adenosyl-L-methionine [mitochondrion] + 2 Sulfur donor [mitochondrion] + 5.2312e-08 prot_A0A0L8RB87 [cytoplasm] => 2 L-methionine [mitochondrion] + Lipoyl-[acp] [mitochondrion] + 2 5'-Deoxyadenosine [mitochondrion]. octanoyl-[acp]:sulfur sulfurtransferase (No1), encoded by A0A0L8RB87_SACEU.
- 2 L-methionine [mitochondrion] + Lipoyl-[acp] [mitochondrion] + 2 5'-Deoxyadenosine [mitochondrion] + 5.2312e-08 prot_A0A0L8RB87 [cytoplasm] => octanoyl-ACP [mitochondrion] + 2 S-adenosyl-L-methionine [mitochondrion] + 2 Sulfur donor [mitochondrion]. octanoyl-[acp]:sulfur sulfurtransferase (reversible) (No1), encoded by A0A0L8RB87_SACEU.
- octanoyl-ACP [mitochondrion] + Apoprotein [mitochondrion] + 2.0129e-05 prot_A0A0L8RER5 [cytoplasm] => ACP1 [mitochondrion] + Protein N6-(octanoyl)lysine [mitochondrion]. octanoyl-[acp]:protein N6-octanoyltransferase (No1), encoded by A0A0L8RER5_SACEU.
- ACP1 [mitochondrion] + Protein N6-(octanoyl)lysine [mitochondrion] + 2.0129e-05 prot_A0A0L8RER5 [cytoplasm] => octanoyl-ACP [mitochondrion] + Apoprotein [mitochondrion]. octanoyl-[acp]:protein N6-octanoyltransferase (reversible) (No1), encoded by A0A0L8RER5_SACEU.
- Apoprotein [mitochondrion] + Lipoyl-[acp] [mitochondrion] + 2.0129e-05 prot_A0A0L8RER5 [cytoplasm] => ACP1 [mitochondrion] + Protein N6-(lipoyl)lysine [mitochondrion]. lipoyl-[acp]:protein N6-lipoyltransferase (No1), encoded by A0A0L8RER5_SACEU.
- ACP1 [mitochondrion] + Protein N6-(lipoyl)lysine [mitochondrion] + 2.0129e-05 prot_A0A0L8RER5 [cytoplasm] => Apoprotein [mitochondrion] + Lipoyl-[acp] [mitochondrion]. lipoyl-[acp]:protein N6-lipoyltransferase (reversible) (No1), encoded by A0A0L8RER5_SACEU.
- 3 H2O + nicotinamide + ADP-5-ethyl-4-methylthiazole-2-carboxylate + 0.013889 prot_A0A0L8RJL2 => L-glycine + NAD + Sulfur donor in the cytoplasm. Thiamine thiazole synthase (Thiazole biosynthetic enzyme) (reversible) (No1), encoded by A0A0L8RJL2_SACEU.
- L-glycine + tRNA(Ala) + 9.2593e-07 prot_A0A0L8RM03 => H2O + Glycyl-tRNA(Ala) in the cytoplasm. D-aminoacyl-tRNA deacylase (DTD) (EC 3.1.1.96) (D-tyrosyl-tRNA(Tyr) deacylase) (Gly-tRNA(Ala) deacylase) (EC 3.1.1.-) (reversible) (No1), encoded by A0A0L8RM03_SACEU.
- H2O + Glycyl-tRNA(Ala) + 9.2593e-07 prot_A0A0L8RM03 => L-glycine + tRNA(Ala) in the cytoplasm. D-aminoacyl-tRNA deacylase (DTD) (EC 3.1.1.96) (D-tyrosyl-tRNA(Tyr) deacylase) (Gly-tRNA(Ala) deacylase) (EC 3.1.1.-) (No1), encoded by A0A0L8RM03_SACEU.
- H+ [cytoplasm] + L-cysteinylglycine [cytoplasm] => H+ [mitochondrion] + L-cysteinylglycine [mitochondrion]. L-cysteinylglycine transport, no gene assigned. NOTES: added after Gapfilling (PR #185); MNXR97002
- 2-oxoglutarate + L-cysteinylglycine => H2O + N-(4-oxoglutarate)-L-cysteinylglycine in the mitochondrion. Deaminated glutathione amidase (dGSH amidase) (EC 3.5.1.-) (Nitrilase homolog 1) (reversible), encoded by A0A0L8RGD4_SACEU. NOTES: added after new annotation (PR #142)
- H2O + N-(4-oxoglutarate)-L-cysteinylglycine => 2-oxoglutarate + L-cysteinylglycine in the mitochondrion. Deaminated glutathione amidase (dGSH amidase) (EC 3.5.1.-) (Nitrilase homolog 1), encoded by A0A0L8RGD4_SACEU. NOTES: added after new annotation (PR #142)
- H+ [mitochondrion] + L-cysteinylglycine [mitochondrion] => H+ [cytoplasm] + L-cysteinylglycine [cytoplasm]. L-cysteinylglycine transport (reversible), no gene assigned. NOTES: added after Gapfilling (PR #185); MNXR97002
- H+ [vacuole] + Ala-Gly [vacuole] => H+ [cytoplasm] + Ala-Gly [cytoplasm]. L-alanylglycine transport via proton antiport (reversible), no gene assigned. NOTES: added after the Biolog update (PR #149); seed:rxn12625;Ala-Gly_N Source
- H+ [cytoplasm] + Ala-Gly [cytoplasm] => H+ [vacuole] + Ala-Gly [vacuole]. L-alanylglycine transport via proton antiport, no gene assigned. NOTES: added after the Biolog update (PR #149); seed:rxn12625;Ala-Gly_N Source
- H+ [cytoplasm] + Ala-Gly [cytoplasm] => H+ [extracellular] + Ala-Gly [extracellular]. L-alanylglycine transport via proton antiport (reversible), encoded by A0A0L8RHU6_SACEU or A0A0L8RG23_SACEU. NOTES: added after the Biolog update (PR #149); seed:rxn12625;Ala-Gly_N Source
- H+ [extracellular] + Ala-Gly [extracellular] => H+ [cytoplasm] + Ala-Gly [cytoplasm]. L-alanylglycine transport via proton antiport, encoded by A0A0L8RHU6_SACEU or A0A0L8RG23_SACEU. NOTES: added after the Biolog update (PR #149); seed:rxn12625;Ala-Gly_N Source
- pmet_r_4156 [vacuole] + 9.3478e-05 prot_A0A0L8RFD1 [cytoplasm] => L-methionine [vacuole] + L-alanine [vacuole]. Methionine aminopeptidase 2 (MAP 2) (MetAP 2) (EC 3.4.11.18) (Peptidase M) (No2), encoded by A0A0L8RFD1_SACEU.
- H+ [cytoplasm] + Met-Ala [cytoplasm] => H+ [extracellular] + Met-Ala [extracellular]. Met-Ala transport via proton symport (extracellular to cytosol) (reversible), encoded by A0A0L8RHU6_SACEU or A0A0L8RG23_SACEU. NOTES: added after the Biolog update (PR #149); Met-Ala_N Source
- H+ [extracellular] + Met-Ala [extracellular] => H+ [cytoplasm] + Met-Ala [cytoplasm]. Met-Ala transport via proton symport (extracellular to cytosol), encoded by A0A0L8RHU6_SACEU or A0A0L8RG23_SACEU. NOTES: added after the Biolog update (PR #149); Met-Ala_N Source
- 9.3478e-05 prot_A0A0L8RFD1 [cytoplasm] + pmet_r_4156_REV [vacuole] => H2O [vacuole] + Met-Ala [vacuole]. Methionine aminopeptidase 2 (MAP 2) (MetAP 2) (EC 3.4.11.18) (Peptidase M) (reversible) (No2), encoded by A0A0L8RFD1_SACEU.
- TRX1 + L-Methionine S-oxide => H2O + L-methionine + TRX1 disulphide in the cytoplasm. L-methionine:oxidized-thioredoxin S-oxidoreductase (reversible) (EC 1.8.4.14), encoded by A0A0L8RGD1_SACEU. NOTES: added after new annotation (PR #142)
- L-Methionine S-oxide [cytoplasm] => L-Methionine S-oxide [extracellular]. L-methionine S-oxide transport via diffusion (extracellular) (reversible), no gene assigned. NOTES: added after the Biolog update (PR #149); seed:rxn08915;L-Methionine S-oxide_S Source
- L-Methionine S-oxide [extracellular] => L-Methionine S-oxide [cytoplasm]. L-methionine S-oxide transport via diffusion (extracellular), no gene assigned. NOTES: added after the Biolog update (PR #149); seed:rxn08915;L-Methionine S-oxide_S Source
- pmet_r_0026 + 2.584e-07 prot_A0A0L8RIQ0 => 2-oxoglutarate + L-methionine in the cytoplasm. 2-keto-4-methylthiobutyrate transamination (No2), encoded by A0A0L8RIQ0_SACEU.
- pmet_r_0026 + 2.584e-07 prot_A0A0L8RHA7 => 2-oxoglutarate + L-methionine in the cytoplasm. 2-keto-4-methylthiobutyrate transamination (No3), encoded by A0A0L8RHA7_SACEU.
- H+ + 3-oxopropanoate => acetaldehyde + CO2 in the cytoplasm. 3-oxopropanoate carboxy-lyase (EC 4.1.1.-, 4.2.1.155), no gene assigned. NOTES: metabolites observed in metabolomics data (PR #156)
- H+ [cytoplasm] + 3-oxalomalate(3-) [cytoplasm] => H+ [extracellular] + 3-oxalomalate(3-) [extracellular]. 3-Oxalomalate transport via proton symport (reversible), no gene assigned. NOTES: added after the Biolog update (PR #149); seed:rxn12545;3-oxalomalate(3-)_C Source
- H+ [extracellular] + 3-oxalomalate(3-) [extracellular] => H+ [cytoplasm] + 3-oxalomalate(3-) [cytoplasm]. 3-Oxalomalate transport via proton symport, no gene assigned. NOTES: added after the Biolog update (PR #149); seed:rxn12545;3-oxalomalate(3-)_C Source
- citrate => pmet_r_4262 in the mitochondrion. citrate hydroxymutase (arm), encoded by A0A0L8REX6_SACEU or A0A0L8RGC2_SACEU.
- 1.382e-10 prot_A0A0L8REX6 [cytoplasm] + pmet_r_4262 [mitochondrion] => isocitrate [mitochondrion]. citrate hydroxymutase (No1), encoded by A0A0L8REX6_SACEU.
- isocitrate => pmet_r_4262_REV in the mitochondrion. citrate hydroxymutase (reversible) (arm), encoded by A0A0L8REX6_SACEU or A0A0L8RGC2_SACEU.
- 1.382e-10 prot_A0A0L8REX6 [cytoplasm] + pmet_r_4262_REV [mitochondrion] => citrate [mitochondrion]. citrate hydroxymutase (reversible) (No1), encoded by A0A0L8REX6_SACEU.
- 1.382e-10 prot_A0A0L8RGC2 [cytoplasm] + pmet_r_4262_REV [mitochondrion] => citrate [mitochondrion]. citrate hydroxymutase (reversible) (No2), encoded by A0A0L8RGC2_SACEU.
- 1.382e-10 prot_A0A0L8RGC2 [cytoplasm] + pmet_r_4262 [mitochondrion] => isocitrate [mitochondrion]. citrate hydroxymutase (No2), encoded by A0A0L8RGC2_SACEU.
- citrate [cytoplasm] => citrate [extracellular]. citrate transport (reversible), no gene assigned.
- citrate [extracellular] => citrate [cytoplasm]. citrate transport, no gene assigned.
- H+ [cytoplasm] + phosphoenolpyruvate [cytoplasm] => H+ [extracellular] + phosphoenolpyruvate [extracellular]. Phosphoenolpyruvate transport in via proton symport (reversible), no gene assigned. NOTES: added after the Biolog update (PR #149); seed:rxn05630;phosphoenolpyruvate_P Source
- H+ [extracellular] + phosphoenolpyruvate [extracellular] => H+ [cytoplasm] + phosphoenolpyruvate [cytoplasm]. Phosphoenolpyruvate transport in via proton symport, no gene assigned. NOTES: added after the Biolog update (PR #149); seed:rxn05630;phosphoenolpyruvate_P Source
- ADP + D-ribulose 5-phosphate + H+ => ATP + D-ribulose in the cytoplasm. ATP:D-ribulose 5-phosphotransferase (EC 2.7.1.16, 2.7.1.47), encoded by Saccharomyces_eubayanus@Seq_2449. NOTES: added after Gapfilling;
- ATP + D-ribulose => ADP + D-ribulose 5-phosphate + H+ in the cytoplasm. ATP:D-ribulose 5-phosphotransferase (reversible) (EC 2.7.1.16, 2.7.1.47), encoded by Saccharomyces_eubayanus@Seq_2449. NOTES: added after Gapfilling;
- H2O + L-glutamine => ammonium + L-glutamate in the cytoplasm. glutaminase, encoded by A0A0L8RNL7_SACEU or A0A0L8RD99_SACEU or A0A0L8RNL7_SACEU.
- H+ [vacuole] + L-glutamine [cytoplasm] => H+ [cytoplasm] + L-glutamine [vacuole]. L-glutamine transport, encoded by A0A0L8RGM6_SACEU.
- L-glutamine [cytoplasm] => L-glutamine [nucleus]. L-glutamine transport, no gene assigned.
- L-glutamine [nucleus] => L-glutamine [cytoplasm]. L-glutamine transport (reversible), no gene assigned.
- L-glutamine [cytoplasm] => L-glutamine [mitochondrion]. L-glutamine transport, no gene assigned. NOTES: added after Gapfilling (PR #185); MNXR100259
- L-glutamine [mitochondrion] => L-glutamine [cytoplasm]. L-glutamine transport (reversible), no gene assigned. NOTES: added after Gapfilling (PR #185); MNXR100259
- H+ [cytoplasm] + L-glutamine [cytoplasm] => H+ [extracellular] + L-glutamine [extracellular]. L-glutamine transport (reversible), encoded by A0A0L8RK29_SACEU or A0A0L8RN80_SACEU or A0A0L8RI56_SACEU or A0A0L8RFY0_SACEU or A0A0L8RMB0_SACEU or A0A0L8RL44_SACEU or A0A0L8RE62_SACEU or A0A0L8RPE7_SACEU or A0A0L8RE62_SACEU or A0A0L8R9H1_SACEU or A0A0L8RMK4_SACEU.
- H+ [extracellular] + L-glutamine [extracellular] => H+ [cytoplasm] + L-glutamine [cytoplasm]. L-glutamine transport, encoded by A0A0L8RK29_SACEU or A0A0L8RN80_SACEU or A0A0L8RI56_SACEU or A0A0L8RFY0_SACEU or A0A0L8RMB0_SACEU or A0A0L8RL44_SACEU or A0A0L8RE62_SACEU or A0A0L8RPE7_SACEU or A0A0L8RE62_SACEU or A0A0L8R9H1_SACEU or A0A0L8RMK4_SACEU.